Organism: Vanilla planifolia
Source: MapMan bin assignment (PLAZA 5.0)

Component (2):
HPP92_026534, HPP92_026561

Component (1):
HPP92_024209

Component (1):
HPP92_015158

MapMan bin: DNA damage response > homologous recombination repair (HR) > DNA resection MRE11-RAD50-NBS1 (MRN) complex
Identifier: 14.3.3
Parent bin: DNA damage response > homologous recombination repair (HR)
Child terms with annotated genes: DNA damage response > homologous recombination repair (HR) > DNA resection MRE11-RAD50-NBS1 (MRN) complex > component MRE11 (2); DNA damage response > homologous recombination repair (HR) > DNA resection MRE11-RAD50-NBS1 (MRN) complex > component RAD50 (1); DNA damage response > homologous recombination repair (HR) > DNA resection MRE11-RAD50-NBS1 (MRN) complex > component NBS1 (1)
